A KEGG organism pathway
Organism: Encephalitozoon cuniculi (Eukaryotes > Fungi > Fungi incertae sedis > Microsporidia)
Genes are placed on KEGG's reference pathway by orthology. The organism may not use every step.

Interactions and regulation (reference wiring, genes placed by orthology):
  ECU07_0610i [RAD50] binds ECU05_1280 [MRE11].

Genes:
  ECU07_0610i: uncharacterized protein [K10866; EC 3.6.-.-]
  ECU05_1280: uncharacterized protein [K10865]
  ECU10_0600: uncharacterized protein [K07466]
  ECU06_0360: uncharacterized protein [K10739]
  ECU11_0820: uncharacterized protein [K04482]
  ECU09_0930: recombinase RAD52 [K10873]
  ECU09_0430: uncharacterized protein [K02327; EC 2.7.7.7]
  ECU09_0770: uncharacterized protein [K02328]
  ECU07_1130: uncharacterized protein [K10901; EC 5.6.2.4]
  ECU04_1070: uncharacterized protein [K03165; EC 5.6.2.1]
  ECU02_1390: uncharacterized protein [K08991; EC 3.1.22.-]

This pathway is Homologous recombination - Encephalitozoon cuniculi.
KEGG pathway ecu03440
Class: Genetic Information Processing > Replication and repair

Homologous recombination (HR) is essential for the accurate repair of DNA double-strand breaks (DSBs), potentially lethal lesions. HR takes place in the late S-G2 phase of the cell cycle and involves the generation of a single-stranded region of DNA, followed by strand invasion, formation of a Holliday junction, DNA synthesis using the intact strand as a template, branch migration and resolution. It is investigated that RecA/Rad51 family proteins play a central role. The breast cancer susceptibility protein Brca2 and the RecQ helicase BLM (Bloom syndrome mutated) are tumor suppressors that maintain genome integrity, at least in part, through HR.
